Pyridoxal 5'-phosphate salvage in Streptomyces parvus

Class: Cofactor metabolism. Proteins placed by automatic annotation (unreviewed entries).

Sub-pathway: pyridoxal 5'-phosphate from pyridoxine 5'-phosphate
Step 1 of 1: pyridoxal 5'-phosphate synthase (EC 1.4.3.5). Genes: pdxH (FY004_30255, A0A5D4IKM5)
  pyridoxine 5'-phosphate + O2 = pyridoxal 5'-phosphate + H2O2 [RHEA:15149]
  pyridoxamine 5'-phosphate + O2 + H2O = pyridoxal 5'-phosphate + H2O2 + NH4(+) [RHEA:15817]
